Cellular respiration > glycolysis > cytosolic glycolysis > pyruvate kinase
Arabidopsis thaliana, MapMan bin assignment (MapMan store resource 532)

Identifier: 2.1.1.8
Parent bin: Cellular respiration > glycolysis > cytosolic glycolysis

Genes assigned to this bin (8):
AT5G08570, AT3G55650, AT3G04050, AT4G26390, AT3G25960, AT5G63680, AT5G56350, AT3G55810
